Organism: Limimaricola cinnabarinus. Proteins placed by automatic annotation (unreviewed entries).

Sub-pathway: L-tryptophan from chorismate
Step 1 of 5: anthranilate synthase (EC 4.1.3.27). Genes: trpE (CJ301_17555, A0A2G1MBV8)
  chorismate + L-glutamine = anthranilate + pyruvate + L-glutamate + H(+) [RHEA:21732]
Step 2 of 5: anthranilate phosphoribosyltransferase (EC 2.4.2.18). Genes: trpD (CJ301_11305, A0A2G1MF34)
  N-(5-phospho-beta-D-ribosyl)anthranilate + diphosphate = 5-phospho-alpha-D-ribose 1-diphosphate + anthranilate [RHEA:11768]
Step 3 of 5: phosphoribosylanthranilate isomerase (EC 5.3.1.24). Genes: trpF (CJ301_04525, A0A2G1MJT8)
  N-(5-phospho-beta-D-ribosyl)anthranilate = 1-(2-carboxyphenylamino)-1-deoxy-D-ribulose 5-phosphate [RHEA:21540]
Step 4 of 5: indole-3-glycerol-phosphate synthase (EC 4.1.1.48). Genes: trpC (CJ301_11315, A0A2G1MF13)
  1-(2-carboxyphenylamino)-1-deoxy-D-ribulose 5-phosphate + H(+) = (1S,2R)-1-C-(indol-3-yl)glycerol 3-phosphate + CO2 + H2O [RHEA:23476]
Step 5 of 5: tryptophan synthase (EC 4.2.1.20). Genes: trpA (CJ301_15295, A0A2G1MD93), trpB (CJ301_04515, A0A2G1MJY2)
  (1S,2R)-1-C-(indol-3-yl)glycerol 3-phosphate + L-serine = D-glyceraldehyde 3-phosphate + L-tryptophan + H2O [RHEA:10532]

Pathway: L-tryptophan biosynthesis (amino-acid biosynthesis) in Limimaricola cinnabarinus.
